Secondary metabolism > terpenoids > carotenoid biosynthesis > carotenes > carotenoid isomerase (CrtISO)
Brassica rapa, MapMan bin assignment (PLAZA 5.0)

Identifier: 9.1.6.1.7
Parent bin: Secondary metabolism > terpenoids > carotenoid biosynthesis > carotenes

Genes assigned to this bin (1):
- BraA09t42015Z
